RNA biosynthesis > transcriptional regulation > transcription factor (MADS/AGL)
Hordeum vulgare, MapMan bin assignment (PLAZA 5.0)

Identifier: 15.5.14
Parent bin: RNA biosynthesis > transcriptional regulation

Genes assigned to this bin (91):
- Horvu_MOREX_1H01G014500
- Horvu_MOREX_1H01G052900
- Horvu_MOREX_1H01G053200
- Horvu_MOREX_1H01G154400
- Horvu_MOREX_1H01G200000
- Horvu_MOREX_1H01G327600
- Horvu_MOREX_1H01G402000
- Horvu_MOREX_1H01G405300
- Horvu_MOREX_1H01G432800
- Horvu_MOREX_2H01G146600
- Horvu_MOREX_2H01G172700
- Horvu_MOREX_2H01G173000
- Horvu_MOREX_2H01G222000
- Horvu_MOREX_2H01G382400
- Horvu_MOREX_2H01G463300
- Horvu_MOREX_2H01G481900
- Horvu_MOREX_2H01G605800
- Horvu_MOREX_2H01G641300
- Horvu_MOREX_2H01G719200
- Horvu_MOREX_2H01G719300
- Horvu_MOREX_2H01G770300
- Horvu_MOREX_3H01G167700
- Horvu_MOREX_3H01G171300
- Horvu_MOREX_3H01G174000
- Horvu_MOREX_3H01G411500
- Horvu_MOREX_3H01G531600
- Horvu_MOREX_3H01G565500
- Horvu_MOREX_3H01G576900
- Horvu_MOREX_3H01G591200
- Horvu_MOREX_3H01G593500
- Horvu_MOREX_3H01G593600
- Horvu_MOREX_3H01G593900
- Horvu_MOREX_3H01G611800
- Horvu_MOREX_3H01G717700
- Horvu_MOREX_3H01G717800
- Horvu_MOREX_3H01G717900
- Horvu_MOREX_4H01G023100
- Horvu_MOREX_4H01G203700
- Horvu_MOREX_4H01G383600
- Horvu_MOREX_4H01G454700
- Horvu_MOREX_4H01G504500
- Horvu_MOREX_4H01G509400
- Horvu_MOREX_5H01G001400
- Horvu_MOREX_5H01G002400
- Horvu_MOREX_5H01G448100
- Horvu_MOREX_5H01G484900
- Horvu_MOREX_5H01G569100
- Horvu_MOREX_5H01G569300
- Horvu_MOREX_5H01G652800
- Horvu_MOREX_5H01G653400
- Horvu_MOREX_6H01G018000
- Horvu_MOREX_6H01G024600
- Horvu_MOREX_6H01G119000
- Horvu_MOREX_6H01G167600
- Horvu_MOREX_6H01G179700
- Horvu_MOREX_6H01G212500
- Horvu_MOREX_6H01G395900
- Horvu_MOREX_6H01G451300
- Horvu_MOREX_6H01G481200
- Horvu_MOREX_6H01G511100
- Horvu_MOREX_6H01G539900
- Horvu_MOREX_6H01G540100
- Horvu_MOREX_6H01G540200
- Horvu_MOREX_6H01G540300
- Horvu_MOREX_6H01G540400
- Horvu_MOREX_6H01G541500
- Horvu_MOREX_6H01G541700
- Horvu_MOREX_7H01G032500
- Horvu_MOREX_7H01G107300
- Horvu_MOREX_7H01G107500
- Horvu_MOREX_7H01G120500
- Horvu_MOREX_7H01G120900
- Horvu_MOREX_7H01G134200
- Horvu_MOREX_7H01G158500
- Horvu_MOREX_7H01G158600
- Horvu_MOREX_7H01G200700
- Horvu_MOREX_7H01G328200
- Horvu_MOREX_7H01G328500
- Horvu_MOREX_7H01G436000
- Horvu_MOREX_7H01G469400
- Horvu_MOREX_7H01G469600
- Horvu_MOREX_7H01G498700
- Horvu_MOREX_7H01G498800
- Horvu_MOREX_7H01G536500
- Horvu_MOREX_7H01G549500
- Horvu_MOREX_7H01G554600
- Horvu_MOREX_7H01G602000
- Horvu_MOREX_7H01G644000
- Horvu_MOREX_7H01G645300
- Horvu_MOREX_7H01G730900
- Horvu_MOREX_7H01G739400
